D-gluconate degradation in Aphelocoma coerulescens

Class: Carbohydrate acid metabolism. Proteins placed by automatic annotation (unreviewed entries).

Member: gluconokinase (EC 2.7.1.12). Genes: Idnk (APHCOE_R08507, A0A7K7C0F8)
  D-gluconate + ATP = 6-phospho-D-gluconate + ADP + H(+) [RHEA:19433]
